One subsystem of EMBL GEMs Geopsychrobacter electrodiphilus DSM 16401, a genome-scale metabolic model of Geopsychrobacter electrodiphilus DSM 16401: 6 reactions and 6 genes.
The model file names no subsystems; reactions are grouped by the subsystem or pathway that their identifiers have in BiGG, VMH, KEGG or MetaCyc, so a group may be only a fragment of its pathway.

- Dihydroxyacetone phosphate => Methylglyoxal + Phosphate in the cytosol. Methylglyoxal synthase (EC 4.2.3.3), spontaneous (no gene).
- H+ + Methylglyoxal + NADPH => Acetol + NADP+ in the cytosol. Aldose reductase (methylglyoxal) (EC 1.1.1.-), encoded by WP_020677853.1.
- H+ + Methylglyoxal + NADH => D-Lactaldehyde + NAD+ in the cytosol. D-Lactaldehyde:NAD+ 1-oxidoreductase (EC 1.1.1.79), encoded by WP_020676757.1.
- H+ + D-Lactaldehyde + NADH <=> (R)-Propane-1,2-diol + NAD+ in the cytosol. Lacaldehyde reductase (R-propane-1,2-diol forming) (EC 1.1.1.77), encoded by WP_020678121.1.
- Reduced glutathione + Methylglyoxal => (R)-S-Lactoylglutathione in the cytosol. Lactoylglutathione lyase (EC 4.4.1.5), encoded by WP_020675787.1.
- H2O + (R)-S-Lactoylglutathione => Reduced glutathione + H+ + D-Lactate in the cytosol. Hydroxyacylglutathione hydrolase (EC 3.1.2.6), encoded by WP_020675767.1 or WP_020677217.1.

Subsystem: Methylglyoxal Metabolism